A KEGG organism pathway
Organism: Acaryochloris marina (Prokaryotes > Bacteria > Cyanobacteriota > Acaryochloris)
Projected from a reference pathway through KEGG orthologs, so not all of it need apply to this organism.

## Reactions
* 2-Oxo-3-hydroxy-4-phosphobutanoate <=> O-Phospho-4-hydroxy-L-threonine. O-Phospho-4-hydroxy-L-threonine + 2-Oxoglutarate <=> 2-Oxo-3-hydroxy-4-phosphobutanoate + L-Glutamate (R05085, EC 2.6.1.52). Catalysed by phosphoserine aminotransferase: AM1_2154.
* 3-Amino-2-oxopropyl phosphate => Pyridoxine phosphate. 3-Amino-2-oxopropyl phosphate + 1-Deoxy-D-xylulose 5-phosphate <=> Pyridoxine phosphate + Orthophosphate + 2 H2O (R05838, EC 2.6.99.2). Catalysed by pyridoxine 5-phosphate synthase: pdxJ (AM1_2758).
* Pyridoxine phosphate => Pyridoxal phosphate. Pyridoxine phosphate + Oxygen <=> Hydrogen peroxide + Pyridoxal phosphate (R00278, EC 1.4.3.5). Catalysed by pyridoxamine 5'-phosphate oxidase: AM1_2448, pdxH (AM1_4597).
* O-Phospho-4-hydroxy-L-threonine => 4-Hydroxy-L-threonine. O-Phospho-4-hydroxy-L-threonine + H2O <=> 4-Hydroxy-L-threonine + Orthophosphate (R05086, EC 4.2.3.1). Catalysed by threonine synthase: thrC (AM1_0920), thrC (AM1_1245).
* Pyridoxine <=> Pyridoxal. Pyridoxine + Oxygen <=> Pyridoxal + Hydrogen peroxide (R01711, EC 1.4.3.5). Catalysed by pyridoxamine 5'-phosphate oxidase: AM1_2448, pdxH.
* Pyridoxamine phosphate => Pyridoxal phosphate. Pyridoxamine phosphate + H2O + Oxygen <=> Pyridoxal phosphate + Ammonia + Hydrogen peroxide (R00277, EC 1.4.3.5). Catalysed by pyridoxamine 5'-phosphate oxidase: AM1_2448, pdxH.
* Pyridoxamine <=> Pyridoxal. Pyridoxamine + H2O + Oxygen <=> Pyridoxal + Ammonia + Hydrogen peroxide (R01710, EC 1.4.3.5). Catalysed by pyridoxamine 5'-phosphate oxidase: AM1_2448, pdxH.

## Compounds on the reference map, across all species
Pyridoxal phosphate; L-Glutamine; D-Ribose 5-phosphate; D-Glyceraldehyde 3-phosphate; Succinate semialdehyde; Pyridoxal; Glycolaldehyde; D-Erythrose 4-phosphate; Pyridoxine; Pyridoxamine; Pyridoxine phosphate; Pyridoxamine phosphate; 4-Pyridoxate; 4-Pyridoxolactone; 2-(Acetamidomethylene)succinate; 3-Hydroxy-2-methylpyridine-5-carboxylate; 4-Phospho-D-erythronate; 2-(Hydroxymethyl)-4-oxobutanoate; 3-Hydroxy-2-methylpyridine-4,5-dicarboxylate; 2-(Hydroxymethyl)-3-(acetamidomethylene)succinate; 3-Hydroxy-4-hydroxymethyl-2-methylpyridine-5-carboxylate; 2-Methyl-3-hydroxy-5-formylpyridine-4-carboxylate; Isopyridoxal; 5-Pyridoxolactone; 2-Oxo-3-hydroxy-4-phosphobutanoate; O-Phospho-4-hydroxy-L-threonine; 4-Hydroxy-L-threonine; 2-Amino-3-oxo-4-phosphonooxybutyrate; 3-Amino-2-oxopropyl phosphate

Name of this pathway: Vitamin B6 metabolism - Acaryochloris marina
KEGG pathway amr00750
Class: Metabolism > Metabolism of cofactors and vitamins

## Related pathways
* Glycolysis / Gluconeogenesis; Pentose phosphate pathway; Glyoxylate and dicarboxylate metabolism; Butanoate metabolism; Thiamine metabolism
